Glycosphingolipid biosynthesis - lacto and neolacto series - Ahaetulla prasina (Asian vine snake)
KEGG pathway apri00601
Organism: Ahaetulla prasina (Asian vine snake) (Eukaryotes > Animals > Reptiles > Squamata)
Genes are placed on KEGG's reference pathway by orthology. The organism may not use every step.
Class: Metabolism > Glycan biosynthesis and metabolism

Glycosphingolipid biosynthesis, lacto-series, LacCer => Lc4Cer (module M00070, complete in this genome)
1. Lactosylceramide => Lc3Cer. UDP-N-acetyl-D-glucosamine + Lactosylceramide <=> UDP + Lc3Cer (R05971, EC 2.4.1.206). Catalysed by beta-1,3-N-acetylglucosaminyltransferase 5: B3GNT5 (131200429).
2. Lc3Cer => Lc4Cer. UDP-D-galactose + Lc3Cer <=> UDP + Lc4Cer (R06006, EC 2.4.1.86). Catalysed by beta-1,3-galactosyltransferase 5: 131199763, B3GALT5 (131199764); beta-1,3-galactosyltransferase 1: B3GALT1 (131202370); beta-1,3-galactosyltransferase 2: B3GALT2 (131195832).

Further reactions
Lc3Cer => Paragloboside. UDP-D-galactose + Lc3Cer <=> UDP + Paragloboside (R05977, EC 2.4.1.275, 2.4.1.-). Catalysed by beta-1,4-galactosyltransferase 1: 131189543; beta-1,4-galactosyltransferase 2: B4GALT2 (131194080); beta-1,4-galactosyltransferase 3: B4GALT3 (131186653), 131199570, 131204495; beta-1,4-galactosyltransferase 4: B4GALT4 (131199571).
Lc4Cer => 3'-isoLM1. CMP-N-acetylneuraminate + Lc4Cer <=> CMP + 3'-isoLM1 (R06153, EC 2.4.3.6). Catalysed by N-acetyllactosaminide alpha-2,3-sialyltransferase (sialyltransferase 6): ST3GAL3 (131194467); beta-galactoside alpha-2,3-sialyltransferase (sialyltransferase 4C): ST3GAL4 (131204051).
Lc4Cer => IV2Fuc-Lc4Cer. GDP-L-fucose + Lc4Cer <=> GDP + IV2Fuc-Lc4Cer (R06156, EC 2.4.1.69). Catalysed by galactoside 2-L-fucosyltransferase 1/2: FUT2 (131198518).
(Gal)3 (Glc)1 (GlcNAc)1 (Cer)1 => Type IB glycolipid. GDP-L-fucose + G00038 <=> GDP + Type IB glycolipid (R06170, EC 2.4.1.69). Catalysed by galactoside 2-L-fucosyltransferase 1/2: FUT2.
Paragloboside => nLc5Cer. UDP-N-acetyl-D-glucosamine + Paragloboside <=> UDP + nLc5Cer (R05975, EC 2.4.1.149). Catalysed by N-acetyllactosaminide beta-1,3-N-acetylglucosaminyltransferase: B3GNT2 (131198206); beta-1,3-N-acetylglucosaminyltransferase 3: B3GNT3 (131188362).
nLc5Cer => nLc6Cer. UDP-D-galactose + nLc5Cer <=> UDP + nLc6Cer (R06033, EC 2.4.1.-). Catalysed by beta-1,4-galactosyltransferase 1: 131189543; beta-1,4-galactosyltransferase 3: B4GALT3, 131199570, 131204495; beta-1,4-galactosyltransferase 4: B4GALT4.
nLc6Cer => nLc7Cer. UDP-N-acetyl-D-glucosamine + nLc6Cer <=> UDP + nLc7Cer (R05974, EC 2.4.1.149). Catalysed by N-acetyllactosaminide beta-1,3-N-acetylglucosaminyltransferase: B3GNT2; beta-1,3-N-acetylglucosaminyltransferase 3: B3GNT3.
nLc6Cer => VI2Fuc-nLc6. GDP-L-fucose + nLc6Cer <=> GDP + VI2Fuc-nLc6 (R06035, EC 2.4.1.69). Catalysed by galactoside 2-L-fucosyltransferase 1/2: FUT2.
VI2Fuc-nLc6 => (Gal)3 (Glc)1 (GlcNAc)2 (LFuc)2 (Cer)1. GDP-L-fucose + VI2Fuc-nLc6 <=> GDP + G00081 (R06076, EC 2.4.1.152). Catalysed by 4-galactosyl-N-acetylglucosaminide 3-alpha-L-fucosyltransferase: 131194201, FUT9 (131194305).
(Gal)3 (Glc)1 (GlcNAc)2 (LFuc)2 (Cer)1 => Trifucosyl Lewis y. GDP-L-fucose + G00081 <=> GDP + Trifucosyl Lewis y (R06227, EC 2.4.1.152). Catalysed by 4-galactosyl-N-acetylglucosaminide 3-alpha-L-fucosyltransferase: 131194201, FUT9.
nLc6Cer => V3Fuc-nLc6Cer. GDP-L-fucose + nLc6Cer <=> GDP + V3Fuc-nLc6Cer (R06038, EC 2.4.1.152). Catalysed by 4-galactosyl-N-acetylglucosaminide 3-alpha-L-fucosyltransferase: 131194201, FUT9.
V3Fuc-nLc6Cer => V3Fuc,III3Fuc-nLc6Cer. GDP-L-fucose + V3Fuc-nLc6Cer <=> GDP + V3Fuc,III3Fuc-nLc6Cer (R06221, EC 2.4.1.152). Catalysed by 4-galactosyl-N-acetylglucosaminide 3-alpha-L-fucosyltransferase: 131194201, FUT9.
nLc6Cer => (Gal)3 (Glc)1 (GlcNAc)3 (Cer)1. UDP-N-acetyl-D-glucosamine + nLc6Cer <=> UDP + G00077 (R06189, EC 2.4.1.150). Catalysed by N-acetyllactosaminide beta-1,6-N-acetylglucosaminyltransferase: GCNT2 (131194433).
nLc6Cer => III3Fuc-nLc6Cer. GDP-L-fucose + nLc6Cer <=> GDP + III3Fuc-nLc6Cer (R06230, EC 2.4.1.152). Catalysed by 4-galactosyl-N-acetylglucosaminide 3-alpha-L-fucosyltransferase: 131194201, FUT9.
IV3Gala-nLc4-Cer => Type II B antigen. GDP-L-fucose + IV3Gala-nLc4-Cer <=> GDP + Type II B antigen (R06027, EC 2.4.1.-). Catalysed by galactoside 2-L-fucosyltransferase 1/2: FUT2.
Paragloboside => IV2Fuc-nLc4Cer. GDP-L-fucose + Paragloboside <=> GDP + IV2Fuc-nLc4Cer (R06024, EC 2.4.1.69). Catalysed by galactoside 2-L-fucosyltransferase 1/2: FUT2.
IV2Fuc-nLc4Cer => III3,IV2Fuc-nLc4Cer. GDP-L-fucose + IV2Fuc-nLc4Cer <=> GDP + III3,IV2Fuc-nLc4Cer (R06095, EC 2.4.1.152). Catalysed by 4-galactosyl-N-acetylglucosaminide 3-alpha-L-fucosyltransferase: 131194201, FUT9.
Paragloboside => III3Fuc-nLc4Cer. GDP-L-fucose + Paragloboside <=> GDP + III3Fuc-nLc4Cer (R06025, EC 2.4.1.152). Catalysed by 4-galactosyl-N-acetylglucosaminide 3-alpha-L-fucosyltransferase: 131194201, FUT9.
Sialyl-3-paragloboside => 3',8'-LD1. CMP-N-acetylneuraminate + Sialyl-3-paragloboside <=> CMP + 3',8'-LD1 (R06032, EC 2.4.3.8). Catalysed by alpha-N-acetylneuraminate alpha-2,8-sialyltransferase (sialyltransferase 8A): ST8SIA1 (131202524).
Sialyl-3-paragloboside => IV3NeuAc,III3Fuc-nLc4Cer. GDP-L-fucose + Sialyl-3-paragloboside <=> GDP + IV3NeuAc,III3Fuc-nLc4Cer (R06075, EC 2.4.1.-). Catalysed by galactoside alpha-1,3-fucosyltransferase 7: FUT7 (131185931).
Sialyl-3-paragloboside => IV4GalNAcb-SPG ganglioside. Sialyl-3-paragloboside + UDP-N-acetyl-D-galactosamine <=> IV4GalNAcb-SPG ganglioside + UDP (R13169, EC 2.4.1.165). Catalysed by beta-1,4-N-acetylgalactosaminyltransferase 2: B4GALNT2 (131197496).
Gal-TypeIIA glycolipid => Type IIIH glycolipid. GDP-L-fucose + Gal-TypeIIA glycolipid <=> GDP + Type IIIH glycolipid (R06031, EC 2.4.1.69). Catalysed by galactoside 2-L-fucosyltransferase 1/2: FUT2.
nLc8Cer => (Gal)4 (Glc)1 (GlcNAc)3 (LFuc)1 (Cer)1. GDP-L-fucose + nLc8Cer <=> GDP + G00084 (R06039, EC 2.4.1.152). Catalysed by 4-galactosyl-N-acetylglucosaminide 3-alpha-L-fucosyltransferase: 131194201, FUT9.
(Gal)4 (Glc)1 (GlcNAc)3 (LFuc)1 (Cer)1 => (Gal)4 (Glc)1 (GlcNAc)3 (LFuc)2 (Cer)1. GDP-L-fucose + G00084 <=> GDP + G00085 (R06222, EC 2.4.1.152). Catalysed by 4-galactosyl-N-acetylglucosaminide 3-alpha-L-fucosyltransferase: 131194201, FUT9.
(Gal)4 (Glc)1 (GlcNAc)3 (LFuc)2 (Cer)1 => (Gal)4 (Glc)1 (GlcNAc)3 (LFuc)3 (Cer)1. GDP-L-fucose + G00085 <=> GDP + G00086 (R06224, EC 2.4.1.152). Catalysed by 4-galactosyl-N-acetylglucosaminide 3-alpha-L-fucosyltransferase: 131194201, FUT9.
(Gal)4 (GalNAc)1 (Glc)1 (GlcNAc)2 (LFuc)1 (Cer)1 => (Gal)4 (GalNAc)1 (Glc)1 (GlcNAc)2 (LFuc)2 (Cer)1. GDP-L-fucose + G00073 <=> GDP + G00074 (R06041, EC 2.4.1.69). Catalysed by galactoside 2-L-fucosyltransferase 1/2: FUT2.
GDP-L-fucose + iso-nLc8Cer <=> GDP + Monofucosyllactoisooctaosylceramide (R06085, EC 2.4.1.69). Catalysed by galactoside 2-L-fucosyltransferase 1/2: FUT2.
GDP-L-fucose + Monofucosyllactoisooctaosylceramide <=> GDP + G00079 (R06086, EC 2.4.1.69). Catalysed by galactoside 2-L-fucosyltransferase 1/2: FUT2.
GDP-L-fucose + iso-nLc8Cer <=> GDP + Monofucosyllactoisooctaosylceramide (R06089, EC 2.4.1.69). Catalysed by galactoside 2-L-fucosyltransferase 1/2: FUT2.
GDP-L-fucose + Monofucosyllactoisooctaosylceramide <=> GDP + G00079 (R06090, EC 2.4.1.69). Catalysed by galactoside 2-L-fucosyltransferase 1/2: FUT2.

Modules complete in this genome
Glycosphingolipid biosynthesis, lacto-series, LacCer => Lc4Cer (M00070)
Glycosphingolipid biosynthesis, neolacto-series, LacCer => nLc4Cer (M00071)
